Organism: Chara braunii

Inferred computationally, by protein orthology, from the curated rice pathway; names of forms and residue numbers follow that pathway's proteins.

Steps:

1. Fe(II) influx through NRAMP1 membrane transporter
Equation: Fe2+ [extracellular region] => Fe2+ [cytosol]
Enzyme or catalyst: CBR_g3061 [plasma membrane], iron ion transmembrane transporter activity

Participating genes (1): CBR_g3061

Name of the pathway: Iron uptake and transport in root vascular system
Plant Reactome R-CBA-9025727; GO: iron ion transport (GO:0006826)

Parent pathway: Response to iron deficiency